# C5-Branched dibasic acid metabolism - Cupriavidus campinensis
KEGG pathway ccam00660
Organism: Cupriavidus campinensis (Prokaryotes > Bacteria > Betaproteobacteria > Cupriavidus)
Derived from the reference map by orthology, which does not show that the pathway is active here.
Class: Metabolism > Carbohydrate metabolism

Isoleucine biosynthesis, pyruvate => 2-oxobutanoate (module M00535, partly present)
1) Pyruvate => (R)-2-Methylmalate. Reaction R07399. No gene is listed for this step.
2) (R)-2-Methylmalate <=> 2-Methylmaleate. (R)-2-Methylmalate <=> 2-Methylmaleate + H2O (R03896, EC 4.2.1.35). Catalysed by 3-isopropylmalate/(R)-2-methylmalate dehydratase large subunit: leuC (M5D45_06815), leuC (M5D45_11555), M5D45_18015, M5D45_20150, M5D45_20490, leuC (M5D45_22535); 3-isopropylmalate/(R)-2-methylmalate dehydratase small subunit: leuD (M5D45_11545), M5D45_18010, M5D45_20495, leuD (M5D45_22530).
3) 2-Methylmaleate <=> D-erythro-3-Methylmalate. 2-Methylmaleate + H2O <=> D-erythro-3-Methylmalate (R03898, EC 4.2.1.35). Catalysed by 3-isopropylmalate/(R)-2-methylmalate dehydratase large subunit: leuC, M5D45_18015, M5D45_20150, M5D45_20490; 3-isopropylmalate/(R)-2-methylmalate dehydratase small subunit: leuD, M5D45_18010, M5D45_20495.
4) D-erythro-3-Methylmalate <=> 2-Oxobutanoate. 2-Oxobutanoate + CO2 + NADH + H+ <=> D-erythro-3-Methylmalate + NAD+ (R00994, EC 1.1.1.85). Catalysed by 3-isopropylmalate dehydrogenase: leuB (M5D45_11540).

Further reactions
- Pyruvate => Parapyruvate. Parapyruvate <=> 2 Pyruvate (R00008, EC 4.1.3.17). Catalysed by 4-hydroxy-4-methyl-2-oxoglutarate aldolase: M5D45_19190, M5D45_21685.
- Pyruvate => (S)-2-Acetolactate. (S)-2-Acetolactate + CO2 <=> 2 Pyruvate (R00226, EC 2.2.1.6). Catalysed by acetolactate synthase I/II/III large subunit: M5D45_04520, M5D45_08130, M5D45_27175, M5D45_27275; acetolactate synthase I/III small subunit: ilvN (M5D45_04525).
- Itaconate <=> Itaconyl-CoA. ATP + Itaconate + CoA <=> ADP + Orthophosphate + Itaconyl-CoA (R02404, EC 6.2.1.5). Catalysed by succinyl-CoA synthetase alpha subunit: sucD (M5D45_02610), sucD (M5D45_22225); succinyl-CoA synthetase beta subunit: sucC (M5D45_02605), sucC (M5D45_22230).
- Itaconyl-CoA <=> Itaconate. Succinyl-CoA + Itaconate <=> Succinate + Itaconyl-CoA (R02407, EC 2.8.3.-). Catalysed by itaconate CoA-transferase: M5D45_27435.
- (S)-2-Methylmalate <=> (3S)-Citramalyl-CoA. Succinyl-CoA + (S)-2-Methylmalate <=> Succinate + (3S)-Citramalyl-CoA (R03154, EC 2.8.3.22). Catalysed by itaconate CoA-transferase: M5D45_27435.
